# DNA damage response > base excision repair (BER) > bifunctional DNA glycosylase/lyase (ROS1)

Organism: Brassica rapa
Source: MapMan bin assignment (PLAZA 5.0)

Genes assigned to this bin (2):
- BraA05t19888Z
- BraA10t45198Z

Identifier: 14.5.4
Parent bin: DNA damage response > base excision repair (BER)
